# Valine, leucine and isoleucine degradation - Kazachstania africana
KEGG pathway kaf00280
Organism: Kazachstania africana (Eukaryotes > Fungi > Ascomycetes > Saccharomycetes)
The steps and any description are KEGG's general ones. This genome's genes are matched to them by orthology.
Class: Metabolism > Amino acid metabolism

Reactions
- L-Leucine <=> 4-Methyl-2-oxopentanoate. L-Leucine + 2-Oxoglutarate <=> 4-Methyl-2-oxopentanoate + L-Glutamate (R01090, EC 2.6.1.42). Catalysed by branched-chain amino acid aminotransferase: KAFR0B07030 (KAFR_0B07030), KAFR0E04480 (KAFR_0E04480), KAFR0H03760 (KAFR_0H03760).
- Enzyme N6-(dihydrolipoyl)lysine => Enzyme N6-(lipoyl)lysine. Enzyme N6-(dihydrolipoyl)lysine + NAD+ <=> Enzyme N6-(lipoyl)lysine + NADH + H+ (R07618, EC 1.8.1.4). Catalysed by dihydrolipoyl dehydrogenase: KAFR0D01070 (KAFR_0D01070).
- 2-Methylacetoacetyl-CoA => Propanoyl-CoA + Acetyl-CoA. Propanoyl-CoA + Acetyl-CoA <=> CoA + 2-Methylacetoacetyl-CoA (R00927, EC 2.3.1.16). Catalysed by acetyl-CoA acyltransferase 1: KAFR0H00110 (KAFR_0H00110).
- Acetyl-CoA <=> Acetoacetyl-CoA. 2 Acetyl-CoA <=> CoA + Acetoacetyl-CoA (R00238, EC 2.3.1.16, 2.3.1.9). Catalysed by acetyl-CoA C-acetyltransferase: KAFR0H01560 (KAFR_0H01560); acetyl-CoA acyltransferase 1: KAFR0H00110.
- Acetyl-CoA + Acetoacetyl-CoA => (S)-3-Hydroxy-3-methylglutaryl-CoA. (S)-3-Hydroxy-3-methylglutaryl-CoA + CoA <=> Acetyl-CoA + H2O + Acetoacetyl-CoA (R01978, EC 2.3.3.10). Catalysed by hydroxymethylglutaryl-CoA synthase: KAFR0L02060 (KAFR_0L02060).
- (S)-3-Hydroxyisobutyryl-CoA => (S)-3-Hydroxyisobutyrate. (S)-3-Hydroxyisobutyryl-CoA + H2O <=> CoA + (S)-3-Hydroxyisobutyrate (R05064, EC 3.1.2.4). Catalysed by 3-hydroxyisobutyryl-CoA hydrolase: KAFR0A01030 (KAFR_0A01030).
- (S)-Methylmalonate semialdehyde => Methylmalonate. (S)-Methylmalonate semialdehyde + NAD+ + H2O <=> Methylmalonate + NADH + H+ (R03869, EC 1.2.1.3). Catalysed by aldehyde dehydrogenase (NAD+): KAFR0A00560 (KAFR_0A00560), KAFR0A01210 (KAFR_0A01210), KAFR0B04820 (KAFR_0B04820), KAFR0C04880 (KAFR_0C04880), KAFR0L01040 (KAFR_0L01040).
- L-Valine <=> 3-Methyl-2-oxobutanoic acid. L-Valine + 2-Oxoglutarate <=> 3-Methyl-2-oxobutanoic acid + L-Glutamate (R01214, EC 2.6.1.42). Catalysed by branched-chain amino acid aminotransferase: KAFR0B07030, KAFR0E04480, KAFR0H03760.
- L-Isoleucine <=> (S)-3-Methyl-2-oxopentanoic acid. L-Isoleucine + 2-Oxoglutarate <=> (S)-3-Methyl-2-oxopentanoic acid + L-Glutamate (R02199, EC 2.6.1.42). Catalysed by branched-chain amino acid aminotransferase: KAFR0B07030, KAFR0E04480, KAFR0H03760.
- L-3-Aminoisobutanoate <=> (S)-Methylmalonate semialdehyde. L-3-Aminoisobutanoate + 2-Oxoglutarate <=> (S)-Methylmalonate semialdehyde + L-Glutamate (R04188, EC 2.6.1.22). Catalysed by 4-aminobutyrate aminotransferase / (S)-3-amino-2-methylpropionate transaminase: KAFR0F03700 (KAFR_0F03700).
